7,8-dihydroneopterin triphosphate biosynthesis in Allofrancisella frigidaquae

Class: Cofactor biosynthesis. Proteins placed by automatic annotation (unreviewed entries).

Sub-pathway: 7,8-dihydroneopterin triphosphate from GTP
Step 1 of 1: GTP cyclohydrolase I (EC 3.5.4.16). Genes: folE (E3E15_04005, A0A6M3HTG2)
  GTP + H2O = 7,8-dihydroneopterin 3'-triphosphate + formate + H(+) [RHEA:17473]
